Pentose phosphate pathway in Clostridium fessum

Class: Carbohydrate degradation. Proteins placed by automatic annotation (unreviewed entries).

Sub-pathway: D-glyceraldehyde 3-phosphate and beta-D-fructose 6-phosphate from D-ribose 5-phosphate and D-xylulose 5-phosphate (non-oxidative stage)
Step 2 of 3: transaldolase (EC 2.2.1.2). Genes: fsa (C7U56_05960, A0A2T3FQA5)
  D-sedoheptulose 7-phosphate + D-glyceraldehyde 3-phosphate = D-erythrose 4-phosphate + beta-D-fructose 6-phosphate [RHEA:17053]
